Gluconeogenesis in Rhodobacter capsulatus SB 1003

Class: Carbohydrate biosynthesis. Proteins placed by automatic annotation (unreviewed entries).

Member: glucose-6-phosphate isomerase (EC 5.3.1.9). Genes: pgi (RCAP_rcc02406, D5ALS5)
  alpha-D-glucose 6-phosphate = beta-D-fructose 6-phosphate [RHEA:11816]
Member: triose-phosphate isomerase (EC 5.3.1.1). Genes: tpiA (RCAP_rcc01598, D5ATQ4)
  D-glyceraldehyde 3-phosphate = dihydroxyacetone phosphate [RHEA:18585]
Member: phosphoenolpyruvate carboxykinase (ATP) (EC 4.1.1.49). Genes: pckA (RCAP_rcc02837, D5AP61)
  oxaloacetate + ATP = phosphoenolpyruvate + ADP + CO2 [RHEA:18617]
Member: pyruvate carboxylase (EC 6.4.1.1). Genes: pyc (RCAP_rcc01203, D5ART9)
  hydrogencarbonate + pyruvate + ATP = oxaloacetate + ADP + phosphate + H(+) [RHEA:20844]
